Predicted complex C1GALT1-CX3CL1-NPPB-SGMS2
Organism: Homo sapiens
Complex Portal accession: CPX-11134

Components:
NPPB (Natriuretic peptides B, UniProt P16860)
CX3CL1 (Fractalkine, UniProt P78423)
SGMS2 (Phosphatidylcholine:ceramide cholinephosphotransferase 2, UniProt Q8NHU3)
C1GALT1 (Glycoprotein-N-acetylgalactosamine 3-beta-galactosyltransferase 1, UniProt Q9NS00)

hu.MAP: huMAP3_11997.1
Evidence: machine learning method evidence used in automatic assertion (ECO:0008004)